Pathway: Arginine and proline metabolism - Terrisporobacter hibernicus
KEGG pathway tem00330
Organism: Terrisporobacter hibernicus (Prokaryotes > Bacteria > Clostridia > Terrisporobacter)
Projected from a reference pathway through KEGG orthologs, so not all of it need apply to this organism.
Only part of this genome's gene assignments is listed here.
Class: Metabolism > Amino acid metabolism

Polyamine biosynthesis, arginine => agmatine => putrescine => spermidine (module M00133, complete in this genome):
Step 1: L-Arginine => Agmatine. L-Arginine <=> Agmatine + CO2 (R00566, EC 4.1.1.19). Catalysed by arginine decarboxylase: JW646_08505, JW646_13010.
Step 2: Agmatine => Putrescine. Agmatine + H2O <=> Putrescine + Urea (R01157, EC 3.5.3.11). Catalysed by agmatinase: speB (JW646_13025).
Step 3: New starting compound: S-Adenosyl-L-methionine => S-Adenosylmethioninamine. S-Adenosyl-L-methionine + H+ <=> S-Adenosylmethioninamine + CO2 (R00178, EC 4.1.1.50). Catalysed by S-adenosylmethionine decarboxylase: speD (JW646_13015).
Step 4: S-Adenosylmethioninamine + Putrescine => Spermidine. S-Adenosylmethioninamine + Putrescine <=> 5'-Methylthioadenosine + Spermidine (R01920, EC 2.5.1.16). Catalysed by spermidine synthase: speE (JW646_13020).

Further reactions:
  (S)-1-Pyrroline-5-carboxylate <=> L-Proline. L-Proline + NADP+ <=> (S)-1-Pyrroline-5-carboxylate + NADPH + H+ (R01251, EC 1.5.1.2). Catalysed by pyrroline-5-carboxylate reductase: proC (JW646_00590), proC (JW646_02445).
  (S)-1-Pyrroline-5-carboxylate <=> L-Proline. L-Proline + NAD+ <=> (S)-1-Pyrroline-5-carboxylate + NADH + H+ (R01248, EC 1.5.1.2). Catalysed by pyrroline-5-carboxylate reductase: proC.
  L-Arginine => L-Ornithine. L-Arginine + H2O <=> L-Ornithine + Urea (R00551, EC 3.5.3.1). Catalysed by arginase: rocF (JW646_00415).
  4-Guanidinobutanamide => 4-Guanidinobutanoate. 4-Guanidinobutanamide + H2O <=> 4-Guanidinobutanoate + Ammonia (R03180, EC 3.5.1.4). Catalysed by amidase: JW646_15600.
  Putrescine => N-Acetylputrescine. Acetyl-CoA + Putrescine <=> CoA + N-Acetylputrescine (R01154, EC 2.3.1.57). Catalysed by diamine N-acetyltransferase: JW646_19435.
  L-1-Pyrroline-3-hydroxy-5-carboxylate => Hydroxyproline. Hydroxyproline + NAD+ <=> L-1-Pyrroline-3-hydroxy-5-carboxylate + NADH + H+ (R03291, EC 1.5.1.2). Catalysed by pyrroline-5-carboxylate reductase: proC.
  Hydroxyproline => (S)-1-Pyrroline-5-carboxylate. Hydroxyproline <=> (S)-1-Pyrroline-5-carboxylate + H2O (R11819, EC 4.2.1.172). Catalysed by trans-4-hydroxy-L-proline dehydratase: JW646_00595.
  L-1-Pyrroline-3-hydroxy-5-carboxylate => Hydroxyproline. Hydroxyproline + NADP+ <=> L-1-Pyrroline-3-hydroxy-5-carboxylate + NADPH + H+ (R03293, EC 1.5.1.2). Catalysed by pyrroline-5-carboxylate reductase: proC.
  L-erythro-4-Hydroxyglutamate => (4R)-4-Hydroxy-2-oxoglutarate. L-erythro-4-Hydroxyglutamate + 2-Oxoglutarate <=> (4R)-4-Hydroxy-2-oxoglutarate + L-Glutamate (R05052, EC 2.6.1.1). Catalysed by aspartate aminotransferase: JW646_03050, JW646_09835, JW646_15270.
  L-Proline <=> D-Proline (R01255, EC 5.1.1.4). Catalysed by proline racemase: JW646_05510.
  D-Proline => 5-Aminopentanoate. 5-Aminopentanoate <=> D-Proline (R02825, EC 1.21.4.1, 1.4.1.12). Catalysed by D-proline reductase (dithiol) PrdA: prdA (JW646_10395), prdA (JW646_20080); D-proline reductase (dithiol) PrdB: prdB (JW646_10405), prdB (JW646_20070); 2,4-diaminopentanoate dehydrogenase: JW646_03950.
  Peptide => L-Proline. Peptide + H2O <=> L-Proline + Peptide (R00135, EC 3.4.11.5). Catalysed by proline iminopeptidase: JW646_10600.

Modules complete in this genome:
  Polyamine biosynthesis, arginine => agmatine => putrescine => spermidine (M00133)
